D-ribose degradation in Moorena producens 3L

Class: Carbohydrate metabolism. Proteins placed by automatic annotation (unreviewed entries).

Sub-pathway: D-ribose 5-phosphate from beta-D-ribopyranose
Step 2 of 2: ribokinase (EC 2.7.1.15). Genes: rbsK (LYNGBM3L_73960, F4Y3V8)
  D-ribose + ATP = D-ribose 5-phosphate + ADP + H(+) [RHEA:13697]
